MapMan bin: Cellular respiration > oxidative phosphorylation > alternative NAD(P)H dehydrogenase activities
Species: Utricularia gibba
Database: MapMan bin assignment (PLAZA 5.0)
Identifier: 2.4.2
Parent bin: Cellular respiration > oxidative phosphorylation
Child terms with annotated genes: Cellular respiration > oxidative phosphorylation > alternative NAD(P)H dehydrogenase activities > type-II NAD(P)H dehydrogenase activities (7); Cellular respiration > oxidative phosphorylation > alternative NAD(P)H dehydrogenase activities > alternative oxidase (AOx) (3); Cellular respiration > oxidative phosphorylation > alternative NAD(P)H dehydrogenase activities > mitochondrial uncoupling protein (PUMP) (2)

Cellular respiration > oxidative phosphorylation > alternative NAD(P)H dehydrogenase activities > type-II NAD(P)H dehydrogenase activities (7):
unitig_27.g25031, unitig_62.g23189, unitig_899.g14454, unitig_52.g17340, unitig_899.g15264, unitig_26.g9372, unitig_27.g25030

Cellular respiration > oxidative phosphorylation > alternative NAD(P)H dehydrogenase activities > alternative oxidase (AOx) (3):
unitig_37.g12121, unitig_52.g17430, unitig_92.g28132

Cellular respiration > oxidative phosphorylation > alternative NAD(P)H dehydrogenase activities > mitochondrial uncoupling protein (PUMP) (2):
- unitig_90.g27502
- unitig_0.g1462
